EMBL GEMs Desulfuromonas acetexigens: Histidine metabolism
Organism: Desulfuromonas acetexigens
12 reactions and 12 genes.
The model file names no subsystems; reactions are grouped by the subsystem or pathway that their identifiers have in BiGG, VMH, KEGG or MetaCyc, so a group may be only a fragment of its pathway.

1. Phosphoribosylpyrophosphate synthetase, EC 2.7.6.1
   ATP + Alpha-D-Ribose 5-phosphate <-> AMP + H+ + 5-Phospho-alpha-D-ribose 1-diphosphate  (cytosol)
   Genes: WP_092057994.1

2. ATP phosphoribosyltransferase, EC 2.4.2.17
   ATP + 5-Phospho-alpha-D-ribose 1-diphosphate -> Diphosphate + 1-(5-Phosphoribosyl)-ATP  (cytosol)
   Genes: WP_092055910.1

3. Phosphoribosyl-ATP pyrophosphatase, EC 3.6.1.31
   H2O + 1-(5-Phosphoribosyl)-ATP -> H+ + Diphosphate + 1-(5-Phosphoribosyl)-AMP  (cytosol)
   Genes: WP_092055886.1

4. Phosphoribosyl-AMP cyclohydrolase, EC 3.5.4.19
   H2O + 1-(5-Phosphoribosyl)-AMP -> 1-(5-Phosphoribosyl)-5-[(5-phosphoribosylamino)methylideneamino]imidazole-4-carboxamide  (cytosol)
   Genes: WP_092055886.1

5. 1-(5-phosphoribosyl)-5-[(5-phosphoribosylamino)methylideneamino)imidazole-4-carboxamide isomerase, EC 5.3.1.16
   1-(5-Phosphoribosyl)-5-[(5-phosphoribosylamino)methylideneamino]imidazole-4-carboxamide <-> 5-[(5-phospho-1-deoxyribulos-1-ylamino)methylideneamino]-1-(5-phosphoribosyl)imidazole-4-carboxamide  (cytosol)
   Genes: WP_092055898.1

6. Imidazole-glycerol-3-phosphate synthase, EC 4.1.3.-
   L-Glutamine + 5-[(5-phospho-1-deoxyribulos-1-ylamino)methylideneamino]-1-(5-phosphoribosyl)imidazole-4-carboxamide -> 5-Amino-1-(5-Phospho-D-ribosyl)imidazole-4-carboxamide + D-erythro-1-(Imidazol-4-yl)glycerol 3-phosphate + L-Glutamate + H+  (cytosol)
   Genes: WP_092054643.1 or (WP_092055888.1 and WP_092055903.1)

7. Imidazoleglycerol-phosphate dehydratase, EC 4.2.1.19
   D-erythro-1-(Imidazol-4-yl)glycerol 3-phosphate -> H2O + 3-(Imidazol-4-yl)-2-oxopropyl phosphate  (cytosol)
   Genes: WP_092056391.1

8. Histidinol-phosphate transaminase, EC 2.6.1.9
   L-Glutamate + 3-(Imidazol-4-yl)-2-oxopropyl phosphate -> 2-Oxoglutarate + L-Histidinol phosphate  (cytosol)
   Genes: WP_092058240.1

9. Histidinol-phosphatase, EC 3.1.3.15
   H2O + L-Histidinol phosphate -> L-Histidinol + Phosphate  (cytosol)
   Genes: WP_092053680.1

10. Histidinol dehydrogenase, EC 1.1.1.23
   H2O + L-Histidinol + 2 NAD+ -> 3 H+ + L-Histidine + 2 NADH  (cytosol)
   Genes: WP_092055907.1

11. Histidase r, EC 4.3.1.3
   L-Histidine -> Ammonium + Urocanate  (cytosol)
   Genes: WP_092057711.1

12. Urocanase, EC 4.2.1.49
   H2O + Urocanate -> 4-Imidazolone-5-propanoate  (cytosol)

Genes: WP_092055910.1, WP_092057711.1, WP_092055907.1, WP_092053680.1, WP_092058240.1, WP_092054643.1, WP_092055888.1, WP_092055903.1, WP_092056391.1, WP_092055886.1, WP_092055898.1, WP_092057994.1